MapMan bin: Protein biosynthesis > ribosome biogenesis > small ribosomal subunit (SSU) > SSU proteome > component RPS28
Species: Zea mays
Database: MapMan bin assignment (PLAZA 5.0)
Identifier: 17.1.3.1.30
Parent bin: Protein biosynthesis > ribosome biogenesis > small ribosomal subunit (SSU) > SSU proteome

Genes assigned to this bin (2):
- LOC100280715 (40S ribosomal protein S28)
- Zm00001eb396650
